1,2-propanediol degradation in Paenibacillus vortex V453

Class: Polyol metabolism. Proteins placed by automatic annotation (unreviewed entries).

Member: phosphate propanoyltransferase (EC 2.3.1.222). Genes: PVOR_22264 (A0A2R9SRQ4)
  propanoyl-CoA + phosphate = propanoyl phosphate + CoA [RHEA:28046]
